Target: KLC1
Organism: Homo sapiens
Evidence: text mining, prediction, high-throughput screens or automatic expansion of pathway diagrams; not curated as such by hand
Identifier: Q07866
Protein name: Kinesin light chain 1

Text-mined or predicted regulation:
- Transcription factors without a cited paper, each regulates transcription of KLC1: BCL6, E2F1, ELF1, FOXP2, HMGN3, HOXA9, MNT, MXI1, MYC, MYNN, PAX5, SNAI2, TCF3, ZNF143 [ReMap, DoRothEA confidence D]; CTCF, E2F4, ESR1, FOXA1, FOXP1, GATA2, GATA3, MITF, SPI1, TFAP2C, ZNF263 [PAZAR, DoRothEA confidence D]; EGR1, ETS1 [PAZAR, ReMap, DoRothEA confidence B]; MAX [ARACNe-GTEx, ReMap, DoRothEA confidence C]